Organism: Fusarium acutatum. Proteins placed by automatic annotation (unreviewed entries).

Sub-pathway: 2-oxobutanoate from L-threonine
Step 1 of 1: threonine ammonia-lyase (EC 4.3.1.19). Genes: FACUT_12830 (A0A8H4JA46)
  L-threonine = 2-oxobutanoate + NH4(+) [RHEA:22108]

Sub-pathway: L-isoleucine from 2-oxobutanoate
Step 1 of 4: acetolactate synthase (EC 2.2.1.6). Genes: FACUT_8710 (A0A8H4NIW5)
  2 pyruvate + H(+) = (2S)-2-acetolactate + CO2 [RHEA:25249]
Step 2 of 4: ketol-acid reductoisomerase (NADP(+)) (EC 1.1.1.86); ketol-acid reductoisomerase [NAD(P)(+)] (EC 1.1.1.383). Genes: FACUT_3398 (A0A8H4NJN8)
  (2R)-2,3-dihydroxy-3-methylbutanoate + NADP(+) = (2S)-2-acetolactate + NADPH + H(+) [RHEA:22068]
  (2R,3R)-2,3-dihydroxy-3-methylpentanoate + NADP(+) = (S)-2-ethyl-2-hydroxy-3-oxobutanoate + NADPH + H(+) [RHEA:13493]
Step 3 of 4: dihydroxy-acid dehydratase (EC 4.2.1.9). Genes: FACUT_195 (A0A8H4NTS3)
  (2R)-2,3-dihydroxy-3-methylbutanoate = 3-methyl-2-oxobutanoate + H2O [RHEA:24809]
  (2R,3R)-2,3-dihydroxy-3-methylpentanoate = (S)-3-methyl-2-oxopentanoate + H2O [RHEA:27694]
Step 3 of 4: dihydroxy-acid dehydratase (EC 4.2.1.9). Genes: FACUT_3627 (A0A8H4JYV7)
  (2R,3R)-2,3-dihydroxy-3-methylpentanoate = (S)-3-methyl-2-oxopentanoate + H2O [RHEA:27694]
  (2R)-2,3-dihydroxy-3-methylbutanoate = 3-methyl-2-oxobutanoate + H2O [RHEA:24809]

Not placed at a step:
Other members. Genes: FACUT_11318 (A0A8H4NAR0)

Pathway: L-isoleucine biosynthesis (amino-acid biosynthesis) in Fusarium acutatum.
